Organism: Oryza brachyantha
Source: MapMan bin assignment (PLAZA 5.0)

Genes assigned to this bin (1):
- OB03G42300

MapMan bin: RNA biosynthesis > RNA polymerase I-dependent transcription > CCG-interacting transcriptional regulator (CBP)
Identifier: 15.2.4
Parent bin: RNA biosynthesis > RNA polymerase I-dependent transcription
